IMP biosynthesis via salvage pathway in Methylobacterium gossipiicola

Class: Purine metabolism. Proteins placed by automatic annotation (unreviewed entries).

Sub-pathway: IMP from hypoxanthine
Step 1 of 1: hypoxanthine phosphoribosyltransferase (EC 2.4.2.8). Genes: SAMN05192565_103176 (A0A1I2S2J6)
  GMP + diphosphate = guanine + 5-phospho-alpha-D-ribose 1-diphosphate [RHEA:25424]
  IMP + diphosphate = hypoxanthine + 5-phospho-alpha-D-ribose 1-diphosphate [RHEA:17973]
